Chlorocyclohexane and chlorobenzene degradation - Herbaspirillum seropedicae SmR1
KEGG pathway hse00361
Organism: Herbaspirillum seropedicae SmR1 (Prokaryotes > Bacteria > Betaproteobacteria > Herbaspirillum)
Derived from the reference map by orthology, which does not show that the pathway is active here.
Class: Metabolism > Xenobiotics biodegradation and metabolism

Reactions:
  2-Chloromaleylacetate => 2-Maleylacetate. 2-Chloromaleylacetate + NADH <=> 2-Maleylacetate + NAD+ + Cl- (R05355, EC 1.3.1.32). Catalysed by maleylacetate reductase: macA (Hsero_3721).
  Benzene-1,2,4-triol => 2-Maleylacetate. Benzene-1,2,4-triol + Oxygen <=> 2-Maleylacetate (R03891, EC 1.13.11.37). Catalysed by hydroxyquinol 1,2-dioxygenase: Hsero_3722.
  2,5-Dichloro-carboxymethylenebut-2-en-4-olide => 2,5-Dichloro-4-oxohex-2-enedioate. 2,5-Dichloro-carboxymethylenebut-2-en-4-olide + H2O <=> 2,5-Dichloro-4-oxohex-2-enedioate (R06835, EC 3.1.1.45). Catalysed by carboxymethylenebutenolidase: Hsero_0456.
  2,5-Dichloro-4-oxohex-2-enedioate => 2-Chloro-3-oxoadipate. 2,5-Dichloro-4-oxohex-2-enedioate + 2 NADH + 2 H+ <=> 2-Chloro-3-oxoadipate + Hydrochloric acid + 2 NAD+ (R06848, EC 1.3.1.32). Catalysed by maleylacetate reductase: macA.
  Chloroacetic acid => Glycolate. Chloroacetic acid + H2O <=> Glycolate + Hydrochloric acid (R05287, EC 3.8.1.2). Catalysed by 2-haloacid dehalogenase: Hsero_4645, hadL (Hsero_1129).
  cis-2-Chloro-4-carboxymethylenebut-2-en-1,4-olide => 2-Chloromaleylacetate. cis-2-Chloro-4-carboxymethylenebut-2-en-1,4-olide + H2O <=> 2-Chloromaleylacetate (R05511, EC 3.1.1.45). Catalysed by carboxymethylenebutenolidase: Hsero_0456.
  trans-4-Carboxymethylenebut-2-en-4-olide => 2-Maleylacetate. trans-4-Carboxymethylenebut-2-en-4-olide + H2O <=> 2-Maleylacetate (R06838, EC 3.1.1.45). Catalysed by carboxymethylenebutenolidase: Hsero_0456.
  4-Chlorocatechol => 3-Chloro-cis,cis-muconate. 4-Chlorocatechol + Oxygen <=> 3-Chloro-cis,cis-muconate (R04258, EC 1.13.11.1). Catalysed by catechol 1,2-dioxygenase: isoA (Hsero_1307), catA (Hsero_3666).
  cis-4-Carboxymethylenebut-2-en-4-olide => 2-Maleylacetate. cis-4-Carboxymethylenebut-2-en-4-olide + H2O <=> 2-Maleylacetate (R03893, EC 3.1.1.45). Catalysed by carboxymethylenebutenolidase: Hsero_0456.
  3-Chloro-cis,cis-muconate => Protoanemonin. 3-Chloro-cis,cis-muconate <=> Protoanemonin + Hydrochloric acid + CO2 (R05390, EC 5.5.1.1). Catalysed by muconate cycloisomerase: catB2 (Hsero_3665), catB2 (Hsero_1306).
  Protoanemonin => cis-Acetylacrylate. Protoanemonin + H2O <=> cis-Acetylacrylate (R05510, EC 3.1.1.45). Catalysed by carboxymethylenebutenolidase: Hsero_0456.
  Tetrachlorocatechol => Tetrachloro-cis,cis-muconate. Tetrachlorocatechol + Oxygen <=> Tetrachloro-cis,cis-muconate (R09134, EC 1.13.11.1). Catalysed by catechol 1,2-dioxygenase: isoA, catA.
  2,3,5-Trichlorodienelactone => 2,3,5-Trichloromaleylacetate. 2,3,5-Trichlorodienelactone + H2O <=> 2,3,5-Trichloromaleylacetate (R09136, EC 3.1.1.45). Catalysed by carboxymethylenebutenolidase: Hsero_0456.
  2,3,5-Trichloromaleylacetate => 2,4-Dichloro-3-oxoadipate. 2,3,5-Trichloromaleylacetate + 2 NADH + 2 H+ <=> 2,4-Dichloro-3-oxoadipate + 2 NAD+ + Hydrochloric acid (R09137, EC 1.3.1.32). Catalysed by maleylacetate reductase: macA.
  2,3,5-Trichloromaleylacetate => 2,4-Dichloro-3-oxoadipate. 2,3,5-Trichloromaleylacetate + 2 NADPH + 2 H+ <=> 2,4-Dichloro-3-oxoadipate + 2 NADP+ + Hydrochloric acid (R09138, EC 1.3.1.32). Catalysed by maleylacetate reductase: macA.
